# Fatty acid degradation - Proteiniphilum saccharofermentans
KEGG pathway psac00071
Organism: Proteiniphilum saccharofermentans (Prokaryotes > Bacteria > Bacteroidota > Proteiniphilum)
Projected from a reference pathway through KEGG orthologs, so not all of it need apply to this organism.
Class: Metabolism > Lipid metabolism

Reactions
- Hexadecanoic acid <=> Palmitoyl-CoA. ATP + Hexadecanoic acid + CoA <=> AMP + Palmitoyl-CoA + Diphosphate (R01280, EC 6.2.1.3). Catalysed by long-chain-fatty-acid---CoA ligase: PSM36_1515, PSM36_1557, PSM36_1670, PSM36_3299.

Modules complete in this genome
- beta-Oxidation, acyl-CoA synthesis (M00086)
